Fatty acid oxidation in Caecibacter massiliensis DSM 100188
Subsystem of AGORA2 Caecibacter massiliensis DSM 100188, a genome-scale metabolic model of Caecibacter massiliensis DSM 100188, version 2.01. It holds 9 reactions and 5 genes.

- Acetyl-CoA + Butanoyl-CoA <=> 3-Oxohexanoyl-CoA + CoA in the cytosol. acetyl-CoA C-acyltransferase (butanoyl-CoA) (r) (EC 2.3.1.16), encoded by BQ2660_RS00405 or BQ2660_RS00405.
- Acetyl-CoA + Hexanoyl-CoA (n-C6:0CoA) <=> 3-Oxooctanoyl-CoA + CoA in the cytosol. acetyl-CoA C-acyltransferase (hexanoyl-CoA) (r) (EC 2.3.1.16), encoded by BQ2660_RS00405.
- Acetyl-CoA + Octanoyl-CoA (n-C8:0CoA) <=> 3-Oxodecanoyl-CoA + CoA in the cytosol. acetyl-CoA C-acyltransferase (octanoyl-CoA) (r) (EC 2.3.1.16), encoded by BQ2660_RS00405 or BQ2660_RS00405.
- Acetyl-CoA + Decanoyl-CoA (n-C10:0CoA) <=> 3-Oxododecanoyl-CoA + CoA in the cytosol. acetyl-CoA C-acyltransferase (decanoyl-CoA) (r) (EC 2.3.1.16), encoded by BQ2660_RS00405 or BQ2660_RS00405.
- Acetyl-CoA + Dodecanoyl-CoA (n-C12:0CoA) <=> 3-Oxotetradecanoyl-CoA + CoA in the cytosol. acetyl-CoA C-acyltransferase (dodecanoyl-CoA) (r) (EC 2.3.1.16), encoded by BQ2660_RS00405 or BQ2660_RS00405.
- Acetyl-CoA + Tetradecanoyl-CoA (n-C14:0CoA) <=> 3-oxopalmitoyl-CoA(4-) + CoA in the cytosol. acetyl-CoA C-acyltransferase (tetradecanoyl-CoA) (r) (EC 2.3.1.16), encoded by BQ2660_RS00405.
- Acetyl-CoA + ATP + Bicarbonate => ADP + H+ + Malonyl-CoA + phosphate in the cytosol. Acetyl Coenzyme A Carboxylase (EC 6.4.1.2), encoded by BQ2660_RS11495 or BQ2660_RS11485 or BQ2660_RS11485.
- acyl carrier protein + Malonyl-CoA <=> CoA + Malonyl-[acyl-carrier protein] in the cytosol. Malonyl Coenzyme A-Acp Transacylase (EC 2.3.1.85), encoded by BQ2660_RS08615 or BQ2660_RS08625.
- acyl carrier protein + Acetyl-CoA <=> Acetyl-ACP + CoA in the cytosol. Acetyl Coenzyme A Acp Transacylase (EC 2.3.1.38), encoded by BQ2660_RS08625.